Acetyl-CoA biosynthesis in [Pantoea] beijingensis

Class: Metabolic intermediate biosynthesis. Proteins placed by automatic annotation (unreviewed entries).

Sub-pathway: acetyl-CoA from acetate
Step 1 of 2: acetate kinase (EC 2.7.2.1). Genes: ackA (ED28_14240, A0A443IAT8)
  acetate + ATP = acetyl phosphate + ADP [RHEA:11352]
Step 2 of 2: phosphate acetyltransferase (EC 2.3.1.8). Genes: ED28_14235 (A0A443IBM1)
  acetyl-CoA + phosphate = acetyl phosphate + CoA [RHEA:19521]
